One subsystem of EMBL GEMs Marinomonas fungiae JCM 18476, a genome-scale metabolic model of Marinomonas fungiae JCM 18476: 53 reactions and 22 genes.
The model file names no subsystems; reactions are grouped by the subsystem or pathway that their identifiers have in BiGG, VMH, KEGG or MetaCyc, so a group may be only a fragment of its pathway.

1. Acyl-CoA dehydrogenase (butanoyl-CoA), EC 1.3.99.3
   Butanoyl-CoA + FAD <=> Crotonoyl-CoA + FADH2  (cytosol)
   Genes: WP_055463259.1

2. 3-hydroxyacyl-CoA dehydratase (3-hydroxybutanoyl-CoA), EC 4.2.1.55
   (S)-3-Hydroxybutanoyl-CoA <=> Crotonoyl-CoA + H2O  (cytosol)
   Genes: WP_055463255.1 or WP_055463781.1 or WP_055464361.1 or WP_055464377.1

3. Acyl-CoA dehydrogenase (hexanoyl-CoA), EC 1.3.99.3
   FAD + Hexanoyl-CoA (n-C6:0CoA) <=> FADH2 + Trans-Hex-2-enoyl-CoA  (cytosol)
   Genes: WP_055463259.1

4. 3-hydroxyacyl-CoA dehydratase (3-hydroxyhexanoyl-CoA), EC 4.2.1.74
   (S)-3-Hydroxyhexanoyl-CoA <=> H2O + Trans-Hex-2-enoyl-CoA  (cytosol)
   Genes: WP_055463255.1 or WP_055463781.1 or WP_055464361.1 or WP_055464377.1

5. Acyl-CoA dehydrogenase (octanoyl-CoA), EC 1.3.99.3
   FAD + Octanoyl-CoA (n-C8:0CoA) <=> FADH2 + Trans-Oct-2-enoyl-CoA  (cytosol)
   Genes: WP_055463259.1

6. 3-hydroxyacyl-CoA dehydratase (3-hydroxyoctanoyl-CoA), EC 4.2.1.74
   (S)-3-Hydroxyoctanoyl-CoA <=> H2O + Trans-Oct-2-enoyl-CoA  (cytosol)
   Genes: WP_055463255.1 or WP_055463781.1 or WP_055464361.1 or WP_055464377.1

7. Acyl-CoA dehydrogenase (dodecanoyl-CoA), EC 1.3.99.3
   Dodecanoyl-CoA (n-C12:0CoA) + FAD => Trans-Dodec-2-enoyl-CoA + FADH2  (cytosol)
   Genes: WP_055463259.1

8. 3-hydroxyacyl-CoA dehydratase (3-hydroxydodecanoyl-CoA), EC 4.2.1.74
   (S)-3-Hydroxydodecanoyl-CoA <=> Trans-Dodec-2-enoyl-CoA + H2O  (cytosol)
   Genes: WP_055463255.1 or WP_055463781.1 or WP_055464361.1 or WP_055464377.1

9. Acyl-CoA dehydrogenase (tetradecanoyl-CoA), EC 1.3.99.3
   FAD + Tetradecanoyl-CoA (n-C14:0CoA) <=> FADH2 + Trans-Tetradec-2-enoyl-CoA  (cytosol)
   Genes: WP_055463259.1

10. 3-cis-2-trans-enoyl-CoA isomerase, EC 5.3.3.8
   Tetradecenoyl-CoA (n-C14:1CoA) <=> Trans-Tetradec-2-enoyl-CoA  (cytosol)
   Genes: WP_055463255.1 or WP_055463299.1 or WP_055463781.1 or WP_055464361.1 or WP_055464377.1

11. 3-hydroxyacyl-CoA dehydratase (3-hydroxytetradecanoyl-CoA), EC 4.2.1.74
   (S)-3-Hydroxytetradecanoyl-CoA <=> H2O + Trans-Tetradec-2-enoyl-CoA  (cytosol)
   Genes: WP_055463255.1 or WP_055463781.1 or WP_055464361.1 or WP_055464377.1

12. Acyl-CoA dehydrogenase (octadecanoyl-CoA)
   FAD + Stearoyl-CoA (n-C18:0CoA) <=> FADH2 + Trans-Octadec-2-enoyl-CoA  (cytosol)
   Genes: WP_055463259.1

13. 3-cis-2-trans-enoyl-CoA isomerase, EC 5.3.3.8
   Octadecenoyl-CoA (n-C18:1CoA) <=> Trans-Octadec-2-enoyl-CoA  (cytosol)
   Genes: WP_055463255.1 or WP_055463299.1 or WP_055463781.1 or WP_055464361.1 or WP_055464377.1

14. 3-hydroxyacyl-CoA dehydratase (3-hydroxyoctadecanoyl-CoA), EC 4.2.1.134
   (S)-3-Hydroxyoctadecanoyl-CoA <=> H2O + Trans-Octadec-2-enoyl-CoA  (cytosol)
   Genes: WP_055463255.1 or WP_055463781.1 or WP_055464361.1 or WP_055464377.1

15. 3-cis-2-trans-enoyl-CoA isomerase, EC 5.3.3.8
   Hexadecenoyl-CoA (n-C16:1CoA) <=> Trans-Hexadec-2-enoyl-CoA  (cytosol)
   Genes: WP_055463255.1 or WP_055463299.1 or WP_055463781.1 or WP_055464361.1 or WP_055464377.1

16. Acyl-CoA dehydrogenase (hexadecanoyl-CoA), EC 1.3.99.3
   FAD + Palmitoyl-CoA (n-C16:0CoA) <=> FADH2 + Trans-Hexadec-2-enoyl-CoA  (cytosol)
   Genes: WP_055463259.1

17. 3-hydroxyacyl-CoA dehydratase (3-hydroxyhexadecanoyl-CoA), EC 4.2.1.74
   (S)-3-Hydroxyhexadecanoyl-CoA <=> H2O + Trans-Hexadec-2-enoyl-CoA  (cytosol)
   Genes: WP_055463255.1 or WP_055463781.1 or WP_055464361.1 or WP_055464377.1

18. Acetyl-CoA C-acetyltransferase, EC 2.3.1.9
   2 Acetyl-CoA <=> Acetoacetyl-CoA + CoA  (cytosol)
   Genes: WP_055463254.1 or WP_055463782.1 or WP_055464341.1 or WP_055464360.1

19. 3-hydroxyacyl-CoA dehydrogenase (acetoacetyl-CoA), EC 1.1.1.35
   Acetoacetyl-CoA + H+ + NADH <=> (S)-3-Hydroxybutanoyl-CoA + NAD+  (cytosol)
   Genes: WP_055464361.1

20. 3-hydroxyacyl-CoA dehydrogenase (acetoacetyl-CoA), EC 1.1.1.35
   (S)-3-Hydroxybutanoyl-CoA + NAD+ => Acetoacetyl-CoA + H+ + NADH  (cytosol)
   Genes: WP_055463255.1 or WP_055463299.1 or WP_055463780.1 or WP_055464361.1

21. 3-ketoacyl-CoA thiolase, EC 2.3.1.9
   Acetoacetyl-CoA + CoA => 2 Acetyl-CoA  (cytosol)
   Genes: WP_055463254.1

22. Acetyl-CoA C-acyltransferase (butanoyl-CoA) (r), EC 2.3.1.9
   Acetyl-CoA + Butanoyl-CoA <=> 3-Oxohexanoyl-CoA + CoA  (cytosol)
   Genes: WP_055463254.1 or WP_055463782.1

23. 3-hydroxyacyl-CoA dehydrogenase (3-oxohexanoyl-CoA), EC 1.1.1.35
   3-Oxohexanoyl-CoA + H+ + NADH <=> (S)-3-Hydroxyhexanoyl-CoA + NAD+  (cytosol)
   Genes: WP_055464361.1

24. 3-hydroxyacyl-CoA dehydrogenase (3-oxohexanoyl-CoA), EC 1.1.1.35
   (S)-3-Hydroxyhexanoyl-CoA + NAD+ => 3-Oxohexanoyl-CoA + H+ + NADH  (cytosol)
   Genes: WP_055463255.1 or WP_055463299.1 or WP_055463780.1 or WP_055464361.1

25. Acetyl-CoA C-acyltransferase (hexanoyl-CoA) (r), EC 2.3.1.9
   Acetyl-CoA + Hexanoyl-CoA (n-C6:0CoA) <=> 3-Oxooctanoyl-CoA + CoA  (cytosol)
   Genes: WP_055463254.1 or WP_055463782.1

26. 3-hydroxyacyl-CoA dehydrogenase (3-oxooctanoyl-CoA), EC 1.1.1.35
   3-Oxooctanoyl-CoA + H+ + NADH <=> (S)-3-Hydroxyoctanoyl-CoA + NAD+  (cytosol)
   Genes: WP_055464361.1

27. 3-hydroxyacyl-CoA dehydrogenase (3-oxooctanoyl-CoA), EC 1.1.1.35
   (S)-3-Hydroxyoctanoyl-CoA + NAD+ => 3-Oxooctanoyl-CoA + H+ + NADH  (cytosol)
   Genes: WP_055463255.1 or WP_055463299.1 or WP_055463780.1 or WP_055464361.1

28. Acetyl-CoA C-acyltransferase (octanoyl-CoA) (r), EC 2.3.1.9
   Acetyl-CoA + Octanoyl-CoA (n-C8:0CoA) <=> 3-Oxodecanoyl-CoA + CoA  (cytosol)
   Genes: WP_055463254.1 or WP_055463782.1

29. 3-hydroxyacyl-CoA dehydrogenase (3-oxodecanoyl-CoA), EC 1.1.1.35
   3-Oxodecanoyl-CoA + H+ + NADH <=> (S)-3-Hydroxydecanoyl-CoA + NAD+  (cytosol)
   Genes: WP_055464361.1

30. 3-hydroxyacyl-CoA dehydratase (3-hydroxydecanoyl-CoA), EC 4.2.1.74
   (S)-3-Hydroxydecanoyl-CoA <=> Trans-Dec-2-enoyl-CoA + H2O  (cytosol)
   Genes: WP_055463255.1 or WP_055463781.1 or WP_055464361.1 or WP_055464377.1

31. Acyl-CoA dehydrogenase (decanoyl-CoA), EC 1.3.99.3
   Decanoyl-CoA (n-C10:0CoA) + FAD <=> Trans-Dec-2-enoyl-CoA + FADH2  (cytosol)
   Genes: WP_055463259.1

32. 3-hydroxyacyl-CoA dehydrogenase (3-oxodecanoyl-CoA), EC 1.1.1.35
   (S)-3-Hydroxydecanoyl-CoA + NAD+ => 3-Oxodecanoyl-CoA + H+ + NADH  (cytosol)
   Genes: WP_055463255.1 or WP_055463299.1 or WP_055463780.1 or WP_055464361.1

33. Acetyl-CoA C-acyltransferase (dodecanoyl-CoA) (r), EC 2.3.1.9
   Acetyl-CoA + Dodecanoyl-CoA (n-C12:0CoA) <=> 3-Oxotetradecanoyl-CoA + CoA  (cytosol)
   Genes: WP_055463254.1 or WP_055463782.1

34. 3-hydroxyacyl-CoA dehydrogenase (3-oxotetradecanoyl-CoA), EC 1.1.1.35
   3-Oxotetradecanoyl-CoA + H+ + NADH <=> (S)-3-Hydroxytetradecanoyl-CoA + NAD+  (cytosol)
   Genes: WP_055464361.1

35. 3-hydroxyacyl-CoA dehydrogenase (3-oxotetradecanoyl-CoA), EC 1.1.1.35
   (S)-3-Hydroxytetradecanoyl-CoA + NAD+ => 3-Oxotetradecanoyl-CoA + H+ + NADH  (cytosol)
   Genes: WP_055463255.1 or WP_055463299.1 or WP_055463780.1 or WP_055464361.1

36. Acetyl-CoA C-acyltransferase (tetradecanoyl-CoA) (r), EC 2.3.1.9
   Acetyl-CoA + Tetradecanoyl-CoA (n-C14:0CoA) <=> 3-Oxohexadecanoyl-CoA + CoA  (cytosol)
   Genes: WP_055463254.1 or WP_055463782.1

37. 3-hydroxyacyl-CoA dehydrogenase (3-oxohexadecanoyl-CoA), EC 1.1.1.35
   3-Oxohexadecanoyl-CoA + H+ + NADH <=> (S)-3-Hydroxyhexadecanoyl-CoA + NAD+  (cytosol)
   Genes: WP_055464361.1

38. 3-hydroxyacyl-CoA dehydrogenase (3-oxohexadecanoyl-CoA), EC 1.1.1.35
   (S)-3-Hydroxyhexadecanoyl-CoA + NAD+ => 3-Oxohexadecanoyl-CoA + H+ + NADH  (cytosol)
   Genes: WP_055463255.1 or WP_055463299.1 or WP_055463780.1 or WP_055464361.1

39. Acetyl-CoA acyltransferase (hexadecanoyl-CoA), (r)
   3-Oxooctadecanoyl-CoA + CoA <=> Acetyl-CoA + Palmitoyl-CoA (n-C16:0CoA)  (cytosol)
   Genes: WP_055463254.1 or WP_055463782.1

40. Acetyl-CoA carboxylase, EC 6.4.1.2
   Acetyl-CoA + ATP + Bicarbonate => ADP + H+ + Malonyl-CoA + Phosphate  (cytosol)
   Genes: WP_055461435.1 and WP_055461436.1 and WP_055462354.1 and WP_055463757.1

41. Malonyl-CoA-ACP transacylase, EC 2.3.1.86
   Acyl carrier protein + Malonyl-CoA <=> CoA + Malonyl-[acyl-carrier protein]  (cytosol)
   Genes: WP_055462886.1 or (WP_055462884.1 and WP_055462886.1)

42. Beta-ketoacyl-ACP synthase, EC 2.3.1.86
   Acetyl-ACP + H+ + Malonyl-[acyl-carrier protein] => Acyl carrier protein + Acetoacetyl-ACP + CO2  (cytosol)
   Genes: WP_055462653.1 or WP_055462836.1 or WP_055462883.1

43. Acetyl-CoA ACP transacylase, EC 2.3.1.86
   Acyl carrier protein + Acetyl-CoA <=> Acetyl-ACP + CoA  (cytosol)
   Genes: WP_055462653.1 or WP_055462836.1

44. Beta-ketoacyl-ACP synthase (2), EC 2.3.1.180
   Acetyl-CoA + H+ + Malonyl-[acyl-carrier protein] => Acetoacetyl-ACP + CO2 + CoA  (cytosol)
   Genes: WP_055462653.1

45. 3-hydroxy-myristoyl-ACP synthesis
   Dodecanoyl-ACP (n-C12:0ACP) + 2 H+ + Malonyl-[acyl-carrier protein] + NADPH => (R)-3-Hydroxytetradecanoyl-[acyl-carrier protein] + Acyl carrier protein + CO2 + NADP+  (cytosol)
   Genes: WP_055462883.1 and WP_055462885.1

46. Malonyl-ACP decarboxylase, EC 4.1.1.87
   H+ + Malonyl-[acyl-carrier protein] => Acetyl-ACP + CO2  (cytosol)
   Genes: WP_055462653.1 or WP_055462836.1

47. Acetyl-CoA C-acyltransferase (decanoyl-CoA) (r), EC 2.3.1.9
   3-Oxododecanoyl-CoA + CoA => Acetyl-CoA + Decanoyl-CoA (n-C10:0CoA)  (cytosol)
   Genes: WP_055463254.1 or WP_055463782.1

48. CDP-Diacylglycerol pyrophostatase (Ecoli)
   H2O + 0.02 CDPdiacylglycerol (E coli) => CMP + 2 H+ + 0.02 Phosphatidate (E.coli)  (cytosol)

49. CDP-Diacylglycerol synthetase (Ecoli)
   CTP + H+ + 0.02 Phosphatidate (E.coli) <=> Diphosphate + 0.02 CDPdiacylglycerol (E coli)  (cytosol)
   Genes: WP_055463749.1

50. 3-hydroxyacyl-CoA dehydrogenase (3-oxododecanoyl-CoA), EC 1.1.1.35
   3-Oxododecanoyl-CoA + H+ + NADH <=> (S)-3-Hydroxydodecanoyl-CoA + NAD+  (cytosol)
   Genes: WP_055464361.1

51. 3-hydroxyacyl-CoA dehydrogenase (3-oxododecanoyl-CoA), EC 1.1.1.35
   (S)-3-Hydroxydodecanoyl-CoA + NAD+ => 3-Oxododecanoyl-CoA + H+ + NADH  (cytosol)
   Genes: WP_055463255.1 or WP_055463299.1 or WP_055463780.1 or WP_055464361.1

52. 3-hydroxyacyl-CoA dehydrogenase (3-oxooctadecanoyl-CoA), peroxisomal, EC 1.1.1.35
   3-Oxooctadecanoyl-CoA + H+ + NADH <=> (S)-3-Hydroxyoctadecanoyl-CoA + NAD+  (cytosol)
   Genes: WP_055464361.1

53. 3-hydroxyacyl-CoA dehydrogenase (3-oxooctadecanoyl-CoA), EC 1.1.1.35
   (S)-3-Hydroxyoctadecanoyl-CoA + NAD+ => 3-Oxooctadecanoyl-CoA + H+ + NADH  (cytosol)
   Genes: WP_055463255.1 or WP_055463299.1 or WP_055464361.1

Genes: WP_055463254.1, WP_055463782.1, WP_055464341.1, WP_055464360.1, WP_055461435.1, WP_055461436.1, WP_055462354.1, WP_055463757.1, WP_055463259.1, WP_055462653.1, WP_055462836.1, WP_055463255.1, WP_055463299.1, WP_055463781.1, WP_055464361.1, WP_055464377.1, WP_055463749.1, WP_055463780.1, WP_055462883.1, WP_055462885.1, WP_055462886.1, WP_055462884.1

Subsystem: Membrane Lipid Metabolism